Organism: Metschnikowia aff. pulcherrima. Proteins placed by automatic annotation (unreviewed entries).

Sub-pathway: AMP from IMP
Step 1 of 2: adenylosuccinate synthase (EC 6.3.4.4). Genes: MPUL0C05220 (METSCH_C05220, A0A4P6XRK8)
  IMP + L-aspartate + GTP = N(6)-(1,2-dicarboxyethyl)-AMP + GDP + phosphate + 2 H(+) [RHEA:15753]
Step 2 of 2: adenylosuccinate lyase (EC 4.3.2.2). Genes: MPUL0A04450 (METSCH_A04450, A0A4P6XEF5)
  (2S)-2-[5-amino-1-(5-phospho-beta-D-ribosyl)imidazole-4-carboxamido]succinate = 5-amino-1-(5-phospho-beta-D-ribosyl)imidazole-4-carboxamide + fumarate [RHEA:23920]
  N(6)-(1,2-dicarboxyethyl)-AMP = fumarate + AMP [RHEA:16853]

Pathway: AMP biosynthesis via de novo pathway (purine metabolism) in Metschnikowia aff. pulcherrima.
